Peptidoglycan biosynthesis in Bradyrhizobium forestalis

Class: Cell wall biogenesis. Proteins placed by automatic annotation (unreviewed entries).

Member: UDP-N-acetylmuramate dehydrogenase (EC 1.3.1.98). Genes: murB (CVM73_32715, A0A2M8QZZ8)
  UDP-N-acetyl-alpha-D-muramate + NADP(+) = UDP-N-acetyl-3-O-(1-carboxyvinyl)-alpha-D-glucosamine + NADPH + H(+) [RHEA:12248]
Member: glutamate racemase (EC 5.1.1.3). Genes: murI (CVM73_06910, A0A2M8RDG7)
  L-glutamate = D-glutamate [RHEA:12813]
Member: UDP-N-acetylmuramoyl-L-alanine--D-glutamate ligase (EC 6.3.2.9). Genes: murD (CVM73_32695, A0A2M8QZY8)
  UDP-N-acetyl-alpha-D-muramoyl-L-alanine + D-glutamate + ATP = UDP-N-acetyl-alpha-D-muramoyl-L-alanyl-D-glutamate + ADP + phosphate + H(+) [RHEA:16429]
Member: UDP-N-acetylglucosamine 1-carboxyvinyltransferase (EC 2.5.1.7). Genes: murA (CVM73_34370, A0A2M8QYZ0)
  phosphoenolpyruvate + UDP-N-acetyl-alpha-D-glucosamine = UDP-N-acetyl-3-O-(1-carboxyvinyl)-alpha-D-glucosamine + phosphate [RHEA:18681]
Member: UDP-N-acetylmuramate--L-alanine ligase (EC 6.3.2.8). Genes: murC (CVM73_32710, A0A2M8R002)
  UDP-N-acetyl-alpha-D-muramate + L-alanine + ATP = UDP-N-acetyl-alpha-D-muramoyl-L-alanine + ADP + phosphate + H(+) [RHEA:23372]
Member: peptidoglycan glycosyltransferase (EC 2.4.99.28). Genes: mtgA (CVM73_36265, A0A2M8QY21), CVM73_34775 (A0A2M8QYR8), CVM73_24400 (A0A2M8R4N4), CVM73_21000 (A0A2M8R6F0), pbpC (CVM73_02545, A0A2M8RF81), CVM73_01710 (A0A2M8RH64)
  [GlcNAc-(1->4)-Mur2Ac(oyl-L-Ala-gamma-D-Glu-L-Lys-D-Ala-D-Ala)](n)-di-trans,octa-cis-undecaprenyl diphosphate + beta-D-GlcNAc-(1->4)-Mur2Ac(oyl-L-Ala-gamma-D-Glu-L-Lys-D-Ala-D-Ala)-di-trans,octa-cis-undecaprenyl diphosphate = [GlcNAc-(1->4)-Mur2Ac(oyl-L-Ala-gamma-D-Glu-L-Lys-D-Ala-D-Ala)](n+1)-di-trans,octa-cis-undecaprenyl diphosphate + di-trans,octa-cis-undecaprenyl diphosphate + H(+) [RHEA:23708]
Member: phospho-N-acetylmuramoyl-pentapeptide-transferase (EC 2.7.8.13). Genes: mraY (CVM73_32690, A0A2M8R006)
  UDP-N-acetyl-alpha-D-muramoyl-L-alanyl-gamma-D-glutamyl-meso-2,6-diaminopimeloyl-D-alanyl-D-alanine + di-trans,octa-cis-undecaprenyl phosphate = di-trans,octa-cis-undecaprenyl diphospho-N-acetyl-alpha-D-muramoyl-L-alanyl-D-glutamyl-meso-2,6-diaminopimeloyl-D-alanyl-D-alanine + UMP [RHEA:28386]
Member: undecaprenyldiphospho-muramoylpentapeptide beta-N-acetylglucosaminyltransferase (EC 2.4.1.227). Genes: murG (CVM73_32705, A0A2M8R000)
  di-trans,octa-cis-undecaprenyl diphospho-N-acetyl-alpha-D-muramoyl-L-alanyl-D-glutamyl-meso-2,6-diaminopimeloyl-D-alanyl-D-alanine + UDP-N-acetyl-alpha-D-glucosamine = di-trans,octa-cis-undecaprenyl diphospho-[N-acetyl-alpha-D-glucosaminyl-(1->4)]-N-acetyl-alpha-D-muramoyl-L-alanyl-D-glutamyl-meso-2,6-diaminopimeloyl-D-alanyl-D-alanine + UDP + H(+) [RHEA:31227]
Other members. Genes: mviN (CVM73_34460, A0A2M8QZ09), CVM73_33895 (A0A2M8QZ85), mviN (CVM73_32995, A0A2M8QZL2), CVM73_32510 (A0A2M8QZX2), CVM73_31660 (A0A2M8R0F0), CVM73_31390 (A0A2M8R0N9), CVM73_30455 (A0A2M8R136), CVM73_28560 (A0A2M8R2A3), CVM73_27245 (A0A2M8R343), CVM73_25585 (A0A2M8R3Z8), CVM73_25220 (A0A2M8R427), CVM73_24690 (A0A2M8R471), CVM73_24100 (A0A2M8R4I6), CVM73_22760 (A0A2M8R541), CVM73_22435 (A0A2M8R5M4), CVM73_20355 (A0A2M8R6Z8), CVM73_17565 (A0A2M8R7T9), CVM73_17800 (A0A2M8R7V3), CVM73_08245 (A0A2M8RCK0), CVM73_03015 (A0A2M8RFE9)
